NAD(+) biosynthesis in Nonomuraea polychroma

Class: Cofactor biosynthesis. Proteins placed by automatic annotation (unreviewed entries).

Sub-pathway: iminoaspartate from L-aspartate (oxidase route)
Step 1 of 1: L-aspartate oxidase (EC 1.4.3.16); nicotinate-nucleotide diphosphorylase (carboxylating) (EC 2.4.2.19). Genes: EDD27_8516 (A0A438MIH9)
  L-aspartate + O2 = iminosuccinate + H2O2 [RHEA:25876]
  nicotinate beta-D-ribonucleotide + CO2 + diphosphate = quinolinate + 5-phospho-alpha-D-ribose 1-diphosphate + 2 H(+) [RHEA:12733]

Sub-pathway: nicotinate D-ribonucleotide from nicotinate
Step 1 of 1: nicotinate phosphoribosyltransferase (EC 6.3.4.21). Genes: EDD27_10867 (A0A438MR66)
  5-phospho-alpha-D-ribose 1-diphosphate + nicotinate + ATP + H2O = nicotinate beta-D-ribonucleotide + ADP + phosphate + diphosphate [RHEA:36163]

Sub-pathway: deamido-NAD(+) from nicotinate D-ribonucleotide
Step 1 of 1: nicotinate-nucleotide adenylyltransferase (EC 2.7.7.18). Genes: nadD (EDD27_6240, A0A438MCX0)
  nicotinate beta-D-ribonucleotide + ATP + H(+) = deamido-NAD(+) + diphosphate [RHEA:22860]

Sub-pathway: NAD(+) from deamido-NAD(+) (L-Gln route)
Step 1 of 1: NAD(+) synthase (glutamine-hydrolyzing) (EC 6.3.5.1). Genes: nadE (EDD27_1616, A0A438M0Z8)
  deamido-NAD(+) + L-glutamine + ATP + H2O = L-glutamate + AMP + diphosphate + NAD(+) + H(+) [RHEA:24384]

Sub-pathway: NAD(+) from deamido-NAD(+) (ammonia route)
Step 1 of 1: NAD(+) synthase (EC 6.3.1.5). Genes: nadE (EDD27_9785, A0A438MMC6)
  deamido-NAD(+) + NH4(+) + ATP = AMP + diphosphate + NAD(+) + H(+) [RHEA:21188]

Sub-pathway: quinolinate from L-kynurenine
Step 2 of 3: kynureninase (EC 3.7.1.3). Genes: kynU (EDD27_8475, A0A438MIE6)
  L-kynurenine + H2O = anthranilate + L-alanine + H(+) [RHEA:16813]
  3-hydroxy-L-kynurenine + H2O = 3-hydroxyanthranilate + L-alanine + H(+) [RHEA:25143]

Sub-pathway: quinolinate from iminoaspartate
Step 1 of 1: quinolinate synthase (EC 2.5.1.72). Genes: nadA (EDD27_1686, A0A438M1D6)
  iminosuccinate + dihydroxyacetone phosphate = quinolinate + phosphate + 2 H2O + H(+) [RHEA:25888]
